L-histidine biosynthesis in Maritimibacter fusiformis

Class: Amino-acid biosynthesis. Proteins placed by automatic annotation (unreviewed entries).

Sub-pathway: L-histidine from 5-phospho-alpha-D-ribose 1-diphosphate
Step 1 of 9: ATP phosphoribosyltransferase (EC 2.4.2.17). Genes: FVF75_02925 (A0A5D0RRJ9)
  1-(5-phospho-beta-D-ribosyl)-ATP + diphosphate = 5-phospho-alpha-D-ribose 1-diphosphate + ATP [RHEA:18473]
Step 2 of 9: phosphoribosyl-ATP diphosphatase (EC 3.6.1.31). Genes: hisE (FVF75_01850, A0A5D0RQW6)
  1-(5-phospho-beta-D-ribosyl)-ATP + H2O = 1-(5-phospho-beta-D-ribosyl)-5'-AMP + diphosphate + H(+) [RHEA:22828]
Step 3 of 9: phosphoribosyl-AMP cyclohydrolase (EC 3.5.4.19); phosphoribosyl-ATP diphosphatase (EC 3.6.1.31). Genes: hisI (FVF75_07635, A0A5D0RIW5)
  1-(5-phospho-beta-D-ribosyl)-5'-AMP + H2O = 1-(5-phospho-beta-D-ribosyl)-5-[(5-phospho-beta-D-ribosylamino)methylideneamino]imidazole-4-carboxamide [RHEA:20049]
  1-(5-phospho-beta-D-ribosyl)-ATP + H2O = 1-(5-phospho-beta-D-ribosyl)-5'-AMP + diphosphate + H(+) [RHEA:22828]
Step 4 of 9: 1-(5-phosphoribosyl)-5-[(5-phosphoribosylamino)methylideneamino]imidazole-4-carboxamide isomerase (EC 5.3.1.16). Genes: hisA (FVF75_01835, A0A5D0RQV6)
  1-(5-phospho-beta-D-ribosyl)-5-[(5-phospho-beta-D-ribosylamino)methylideneamino]imidazole-4-carboxamide = 5-[(5-phospho-1-deoxy-D-ribulos-1-ylimino)methylamino]-1-(5-phospho-beta-D-ribosyl)imidazole-4-carboxamide [RHEA:15469]
Step 5 of 9: imidazole glycerol-phosphate synthase (EC 4.3.2.10). Genes: hisF (FVF75_01845, A0A5D0RN92)
  5-[(5-phospho-1-deoxy-D-ribulos-1-ylimino)methylamino]-1-(5-phospho-beta-D-ribosyl)imidazole-4-carboxamide + L-glutamine = D-erythro-1-(imidazol-4-yl)glycerol 3-phosphate + 5-amino-1-(5-phospho-beta-D-ribosyl)imidazole-4-carboxamide + L-glutamate + H(+) [RHEA:24793]
Step 5 of 9: imidazole glycerol-phosphate synthase (EC 4.3.2.10); glutaminase (EC 3.5.1.2). Genes: hisH (FVF75_01895, A0A5D0RQW3)
  5-[(5-phospho-1-deoxy-D-ribulos-1-ylimino)methylamino]-1-(5-phospho-beta-D-ribosyl)imidazole-4-carboxamide + L-glutamine = D-erythro-1-(imidazol-4-yl)glycerol 3-phosphate + 5-amino-1-(5-phospho-beta-D-ribosyl)imidazole-4-carboxamide + L-glutamate + H(+) [RHEA:24793]
  L-glutamine + H2O = L-glutamate + NH4(+) [RHEA:15889]
Step 6 of 9: imidazoleglycerol-phosphate dehydratase (EC 4.2.1.19). Genes: hisB (FVF75_01900, A0A5D0RN35)
  D-erythro-1-(imidazol-4-yl)glycerol 3-phosphate = 3-(imidazol-4-yl)-2-oxopropyl phosphate + H2O [RHEA:11040]
Step 7 of 9: histidinol-phosphate transaminase (EC 2.6.1.9). Genes: hisC (FVF75_06345, A0A5D0RN11)
  L-histidinol phosphate + 2-oxoglutarate = 3-(imidazol-4-yl)-2-oxopropyl phosphate + L-glutamate [RHEA:23744]
Step 9 of 9: histidinol dehydrogenase (EC 1.1.1.23). Genes: hisD (FVF75_06450, A0A5D0RND0)
  L-histidinol + 2 NAD(+) + H2O = L-histidine + 2 NADH + 3 H(+) [RHEA:20641]
